Organism: Cyanidioschyzon merolae
Source: MapMan bin assignment (Mercator4 X4, Ensembl Plants 39)

Large subunit (2):
CYME_CML055C, CYME_CMQ255C

Small subunit (2):
carA, CYME_CMQ255C

MapMan bin: Nucleotide metabolism > pyrimidines > ribonucleotide anabolism > carbamoyl phosphate synthetase dimer
Identifier: 6.2.1.1
Parent bin: Nucleotide metabolism > pyrimidines > ribonucleotide anabolism
Child terms with annotated genes: Nucleotide metabolism > pyrimidines > ribonucleotide anabolism > carbamoyl phosphate synthetase dimer > large subunit (2); Nucleotide metabolism > pyrimidines > ribonucleotide anabolism > carbamoyl phosphate synthetase dimer > small subunit (2)
